Organism: Paenibacillus naphthalenovorans. Proteins placed by automatic annotation (unreviewed entries).

Sub-pathway: phosphatidylethanolamine from CDP-diacylglycerol
Step 2 of 2: phosphatidylserine decarboxylase (EC 4.1.1.65). Genes: psd (IJ22_29760, A0A0U2W772)
  a 1,2-diacyl-sn-glycero-3-phospho-L-serine + H(+) = a 1,2-diacyl-sn-glycero-3-phosphoethanolamine + CO2 [RHEA:20828]

Pathway: phosphatidylethanolamine biosynthesis (phospholipid metabolism) in Paenibacillus naphthalenovorans.
